# Sesquiterpenoid and triterpenoid biosynthesis - Streptomyces alboniger
KEGG pathway salw00909
Organism: Streptomyces alboniger (Prokaryotes > Bacteria > Actinomycetota > Streptomyces)
Projected from a reference pathway through KEGG orthologs, so not all of it need apply to this organism.
Class: Metabolism > Metabolism of terpenoids and polyketides

Reactions
* Squalene <=> Diploptene (R07322, EC 5.4.99.17). Catalysed by squalene-hopene/tetraprenyl-beta-curcumene cyclase: shc (CP975_31255).
* Squalene => Diplopterol. Squalene + H2O <=> Diplopterol (R07323, EC 4.2.1.129). Catalysed by squalene-hopene/tetraprenyl-beta-curcumene cyclase: shc.
* trans,trans-Farnesyl diphosphate => (1E,4S,5E,7R)-Germacra-1(10),5-dien-11-ol. trans,trans-Farnesyl diphosphate + H2O <=> (1E,4S,5E,7R)-Germacra-1(10),5-dien-11-ol + Diphosphate (R07647, EC 4.2.3.22). Catalysed by germacradienol/geosmin synthase: CP975_28380, CP975_33095.
* (1E,4S,5E,7R)-Germacra-1(10),5-dien-11-ol => Geosmin. (1E,4S,5E,7R)-Germacra-1(10),5-dien-11-ol + H2O <=> Geosmin + Acetone (R09487, EC 4.1.99.16). Catalysed by germacradienol/geosmin synthase: CP975_28380, CP975_33095.
* trans,trans-Farnesyl diphosphate => (-)-Germacrene D. trans,trans-Farnesyl diphosphate <=> (-)-Germacrene D + Diphosphate (R07648, EC 4.2.3.75). Catalysed by germacradienol/geosmin synthase: CP975_28380, CP975_33095.
* trans,trans-Farnesyl diphosphate => (+)-epi-Isozizaene. trans,trans-Farnesyl diphosphate <=> (+)-epi-Isozizaene + Diphosphate (R07830, EC 4.2.3.37). Catalysed by epi-isozizaene synthase: CP975_23790.
* (+)-epi-Isozizaene => (5S)-Albaflavenol. (+)-epi-Isozizaene + 2 Reduced [2Fe-2S] ferredoxin + 2 H+ + Oxygen <=> (5S)-Albaflavenol + 2 Oxidized [2Fe-2S] ferredoxin + H2O (R08851, EC 1.14.15.39). Catalysed by epi-isozizaene 5-monooxygenase / beta-farnesene synthase: CP975_23795.
* (5S)-Albaflavenol => Albaflavenone. (5S)-Albaflavenol + 2 Reduced [2Fe-2S] ferredoxin + 2 H+ + Oxygen <=> Albaflavenone + 2 Oxidized [2Fe-2S] ferredoxin + 2 H2O (R08852, EC 1.14.15.39). Catalysed by epi-isozizaene 5-monooxygenase / beta-farnesene synthase: CP975_23795.
* (5S)-Albaflavenol => Albaflavenone. (5R)-Albaflavenol + 2 Reduced [2Fe-2S] ferredoxin + 2 H+ + Oxygen <=> Albaflavenone + 2 Oxidized [2Fe-2S] ferredoxin + 2 H2O (R08854, EC 1.14.15.39). Catalysed by epi-isozizaene 5-monooxygenase / beta-farnesene synthase: CP975_23795.
* (+)-epi-Isozizaene => (5S)-Albaflavenol. (+)-epi-Isozizaene + 2 Reduced [2Fe-2S] ferredoxin + 2 H+ + Oxygen <=> (5R)-Albaflavenol + 2 Oxidized [2Fe-2S] ferredoxin + H2O (R08853, EC 1.14.15.39). Catalysed by epi-isozizaene 5-monooxygenase / beta-farnesene synthase: CP975_23795.
* trans,trans-Farnesyl diphosphate => beta-Farnesene. trans,trans-Farnesyl diphosphate <=> beta-Farnesene + Diphosphate (R08695, EC 4.2.3.47). Catalysed by epi-isozizaene 5-monooxygenase / beta-farnesene synthase: CP975_23795.
